Pathway: beta-Lactam resistance - Thermoanaerobacter sp. X514
KEGG pathway tex01501
Organism: Thermoanaerobacter sp. X514 (Prokaryotes > Bacteria > Clostridia > Thermoanaerobacter)
Derived from the reference map by orthology, which does not show that the pathway is active here.
Class: Human Diseases > Drug resistance: antimicrobial

Interactions and regulation (reference wiring, genes placed by orthology)
  Teth514_0954 [penP] inhibits beta-Lactam antibiotics.
  beta-Lactam antibiotics inhibits Teth514_0242 [mrcA] and Teth514_2131 [mrdA]/Teth514_1500 [mrdA].
  beta-Lactam antibiotics indirectly activates Teth514_0546 [oppA] group (Teth514_0546 [oppA], Teth514_0623 [oppA], Teth514_0547 [oppB], Teth514_0622 [oppB], Teth514_0548 [oppC], Teth514_0621 [oppC], Teth514_0549 [oppD], Teth514_0620 [oppD], Teth514_0550 [oppF], Teth514_0619 [oppF]).
  Teth514_0546 [oppA] group indirectly activates Teth514_0182 [nagZ].

Genes
  Teth514_0182: glycoside hydrolase, family 3 domain protein [K01207; EC 3.2.1.52]
  Teth514_0546: 4-phytase [K15580]
  Teth514_0623: 4-phytase [K15580]
  Teth514_0547: binding-protein-dependent transport systems inner membrane component [K15581]
  Teth514_0622: binding-protein-dependent transport systems inner membrane component [K15581]
  Teth514_0548: binding-protein-dependent transport systems inner membrane component [K15582]
  Teth514_0621: binding-protein-dependent transport systems inner membrane component [K15582]
  Teth514_0549: oligopeptide/dipeptide ABC transporter, ATPase subunit [K15583]
  Teth514_0620: oligopeptide/dipeptide ABC transporter, ATPase subunit [K15583]
  Teth514_0550: oligopeptide/dipeptide ABC transporter, ATPase subunit [K10823]
  Teth514_0619: oligopeptide/dipeptide ABC transporter, ATPase subunit [K10823]
  Teth514_0954: Peptidoglycan-binding domain 1 protein [K17836; EC 3.5.2.6]
  Teth514_0242: penicillin-binding protein, 1A family [K05366; EC 2.4.99.28, 3.4.16.4]
  Teth514_2131: penicillin-binding protein, transpeptidase [K05515; EC 3.4.16.4]
  Teth514_1500: Peptidoglycan glycosyltransferase [K05515; EC 3.4.16.4]
